A KEGG organism pathway
Organism: Bradyrhizobium icense (Prokaryotes > Bacteria > Alphaproteobacteria > Bradyrhizobium)
Derived from the reference map by orthology, which does not show that the pathway is active here.

Reactions:
- Geranoyl-CoA => 3-(4-Methylpent-3-en-1-yl)pent-2-enedioyl-CoA. ATP + Geranoyl-CoA + HCO3- <=> ADP + Orthophosphate + 3-(4-Methylpent-3-en-1-yl)pent-2-enedioyl-CoA (R03494, EC 6.4.1.5). Catalysed by geranyl-CoA carboxylase alpha subunit: LMTR13_36825; geranyl-CoA carboxylase beta subunit: LMTR13_36830.
- 3-Hydroxy-3-(4-methylpent-3-en-1-yl)glutaryl-CoA => 7-Methyl-3-oxo-6-octenoyl-CoA. 3-Hydroxy-3-(4-methylpent-3-en-1-yl)glutaryl-CoA <=> 7-Methyl-3-oxo-6-octenoyl-CoA + Acetate (R08090, EC 4.1.3.4). Catalysed by hydroxymethylglutaryl-CoA lyase: LMTR13_00290, LMTR13_20975.
- 7-Methyl-3-oxo-6-octenoyl-CoA => 5-Methylhex-4-enoyl-CoA. 7-Methyl-3-oxo-6-octenoyl-CoA + CoA <=> 5-Methylhex-4-enoyl-CoA + Acetyl-CoA (R08091, EC 2.3.1.16). Catalysed by acetyl-CoA acyltransferase: LMTR13_25490, LMTR13_30190, LMTR13_30555, LMTR13_35655.
- (2E)-5-Methylhexa-2,4-dienoyl-CoA => 3-Hydroxy-5-methylhex-4-enoyl-CoA. (2E)-5-Methylhexa-2,4-dienoyl-CoA + H2O <=> 3-Hydroxy-5-methylhex-4-enoyl-CoA (R08093, EC 4.2.1.17). Catalysed by enoyl-CoA hydratase: LMTR13_11180; 3-hydroxyacyl-CoA dehydrogenase / enoyl-CoA hydratase / 3-hydroxybutyryl-CoA epimerase: LMTR13_31910, LMTR13_36075.
- 3-Hydroxy-5-methylhex-4-enoyl-CoA => 5-Methyl-3-oxo-4-hexenoyl-CoA. 3-Hydroxy-5-methylhex-4-enoyl-CoA + NAD+ <=> 5-Methyl-3-oxo-4-hexenoyl-CoA + NADH + H+ (R08094, EC 1.1.1.35). Catalysed by 3-hydroxyacyl-CoA dehydrogenase / enoyl-CoA hydratase / 3-hydroxybutyryl-CoA epimerase: LMTR13_31910, LMTR13_36075.
- 5-Methyl-3-oxo-4-hexenoyl-CoA => 3-Methylcrotonyl-CoA. 5-Methyl-3-oxo-4-hexenoyl-CoA + CoA <=> 3-Methylcrotonyl-CoA + Acetyl-CoA (R08095, EC 2.3.1.16). Catalysed by acetyl-CoA acyltransferase: LMTR13_25490, LMTR13_30190, LMTR13_30555, LMTR13_35655.
- cis-2-Methyl-5-isopropylhexa-2,5-dienoyl-CoA => 3-Hydroxy-2,6-dimethyl-5-methylene-heptanoyl-CoA. cis-2-Methyl-5-isopropylhexa-2,5-dienoyl-CoA + H2O <=> 3-Hydroxy-2,6-dimethyl-5-methylene-heptanoyl-CoA (R06411, EC 4.2.1.17). Catalysed by enoyl-CoA hydratase: LMTR13_11180; 3-hydroxyacyl-CoA dehydrogenase / enoyl-CoA hydratase / 3-hydroxybutyryl-CoA epimerase: LMTR13_31910, LMTR13_36075.
- trans-2-Methyl-5-isopropylhexa-2,5-dienoyl-CoA => 3-Hydroxy-2,6-dimethyl-5-methylene-heptanoyl-CoA. trans-2-Methyl-5-isopropylhexa-2,5-dienoyl-CoA + H2O <=> 3-Hydroxy-2,6-dimethyl-5-methylene-heptanoyl-CoA (R06412, EC 4.2.1.17). Catalysed by enoyl-CoA hydratase: LMTR13_11180; 3-hydroxyacyl-CoA dehydrogenase / enoyl-CoA hydratase / 3-hydroxybutyryl-CoA epimerase: LMTR13_31910, LMTR13_36075.
- Links (R)-(+)-Citronellal and Citronellate. (R)-(+)-Citronellal + NAD+ + H2O <=> Citronellate + NADH + H+ (R08087, EC 1.2.1.-). Catalysed by citronellol/citronellal dehydrogenase: LMTR13_38365.
- Citronellyl-CoA => Geranoyl-CoA. Citronellyl-CoA + Acceptor <=> Geranoyl-CoA + Reduced acceptor (R08089, EC 1.3.99.-). Catalysed by citronellyl-CoA dehydrogenase: LMTR13_36865.
- Links (S)-(-)-Citronellal and Citronellate. (S)-(-)-Citronellal + NAD+ + H2O <=> Citronellate + NADH + H+ (R08096, EC 1.2.1.-). Catalysed by citronellol/citronellal dehydrogenase: LMTR13_38365.
- Links beta-Citronellol and (R)-(+)-Citronellal. beta-Citronellol + NAD+ <=> (R)-(+)-Citronellal + NADH + H+ (R10125, EC 1.1.1.-). Catalysed by citronellol/citronellal dehydrogenase: LMTR13_38365.
- Links (-)-Citronellol and (S)-(-)-Citronellal. (-)-Citronellol + NAD+ <=> (S)-(-)-Citronellal + NADH + H+ (R10126, EC 1.1.1.-). Catalysed by citronellol/citronellal dehydrogenase: LMTR13_38365.

This pathway is Pinene, camphor and geraniol degradation - Bradyrhizobium icense.
KEGG pathway bic00907
Class: Metabolism > Metabolism of terpenoids and polyketides
